Organism: Saccharothrix espanaensis DSM 44229. Proteins placed by automatic annotation (unreviewed entries).

Member: pyridoxal 5'-phosphate synthase (glutamine hydrolyzing) (EC 4.3.3.6). Genes: pdxS (BN6_30550, K0JYH4)
  aldehydo-D-ribose 5-phosphate + D-glyceraldehyde 3-phosphate + L-glutamine = pyridoxal 5'-phosphate + L-glutamate + phosphate + 3 H2O + H(+) [RHEA:31507]
Member: pyridoxal 5'-phosphate synthase (glutamine hydrolyzing) (EC 4.3.3.6); glutaminase (EC 3.5.1.2). Genes: pdxT (BN6_30670, K0K0F3)
  aldehydo-D-ribose 5-phosphate + D-glyceraldehyde 3-phosphate + L-glutamine = pyridoxal 5'-phosphate + L-glutamate + phosphate + 3 H2O + H(+) [RHEA:31507]
  L-glutamine + H2O = L-glutamate + NH4(+) [RHEA:15889]

Pathway: pyridoxal 5'-phosphate biosynthesis (cofactor biosynthesis) in Saccharothrix espanaensis DSM 44229.
